# Prodigiosin biosynthesis - Candidatus Uabimicrobium amorphum
KEGG pathway uam00333
Organism: Candidatus Uabimicrobium amorphum (Prokaryotes > Bacteria > Planctomycetota > Uabimicrobium)
The steps and any description are KEGG's general ones. This genome's genes are matched to them by orthology.
Class: Metabolism > Biosynthesis of other secondary metabolites

## Reactions
- 4-Hydroxy-2,2'-bipyrrole-5-methanol => 4-Hydroxy-2,2'-bipyrrole-5-carbaldehyde. 4-Hydroxy-2,2'-bipyrrole-5-methanol + NADP+ <=> 4-Hydroxy-2,2'-bipyrrole-5-carbaldehyde + NADPH + H+ (R11668). Catalysed by 4-hydroxy-2,2'-bipyrrole-5-methanol dehydrogenase: UABAM_00623.
- 4-Hydroxy-2,2'-bipyrrole-5-methanol => 4-Hydroxy-2,2'-bipyrrole-5-carbaldehyde. 4-Hydroxy-2,2'-bipyrrole-5-methanol + NAD+ <=> 4-Hydroxy-2,2'-bipyrrole-5-carbaldehyde + NADH + H+ (R11669). Catalysed by 4-hydroxy-2,2'-bipyrrole-5-methanol dehydrogenase: UABAM_00623.
- Dodecanoic acid => 4-Keto-2-undecylpyrroline. Dodecanoic acid + Malonyl-CoA + Glycine <=> 4-Keto-2-undecylpyrroline + 2 H2O + 2 CO2 + CoA (R11664). Catalysed by polyketide synthase: UABAM_00622.
- 4-Methoxy-2,2'-bipyrrole-5-carbaldehyde + 2-Undecylpyrrole => Undecylprodigiosin. 4-Methoxy-2,2'-bipyrrole-5-carbaldehyde + 2-Undecylpyrrole + ATP <=> Undecylprodigiosin + ADP + Orthophosphate (R11673). Catalysed by prodigiosin/undecylprodigiosin synthetase: UABAM_00628.
- 4-Methoxy-2,2'-bipyrrole-5-carbaldehyde + 2-Methyl-3-n-amyl-pyrrole => Prodigiosin. 4-Methoxy-2,2'-bipyrrole-5-carbaldehyde + 2-Methyl-3-n-amyl-pyrrole + ATP <=> Prodigiosin + ADP + Orthophosphate (R11662). Catalysed by prodigiosin/undecylprodigiosin synthetase: UABAM_00628.
- Malonyl-CoA => Dodecanoyl-[acyl-carrier protein]. Malonyl-CoA + Acetyl-CoA <=> Dodecanoyl-[acyl-carrier protein] (R11671). Catalysed by 3-oxoacyl-[acyl-carrier protein] reductase: UABAM_05105, UABAM_01112, UABAM_02038, UABAM_04773.
